Organism: Spirodela polyrhiza
Source: MapMan bin assignment (MapMan store resource 545)

Genes assigned to this bin (1):
- spipo23g0025300

MapMan bin: Vesicle trafficking > multi-pathway trafficking regulation > vesicle tethering > RAB5-RAB7-dependent pathway > MON1-CCZ1 RAB7 nucleotide exchange factor complex > component MON1/SAND
Identifier: 22.5.2.5.5.1
Parent bin: Vesicle trafficking > multi-pathway trafficking regulation > vesicle tethering > RAB5-RAB7-dependent pathway > MON1-CCZ1 RAB7 nucleotide exchange factor complex
